2605433.3 (emmamglass/ProbioticsAndWomensHealth): genome-scale metabolic model of Sphingobacterium phlebotomi
File 2605433.3.sbml in the GitHub repository emmamglass/ProbioticsAndWomensHealth.

The model has 1269 reactions, 1378 metabolites and 1200 genes. Metabolites by compartment: cytosol 1330, extracellular 48.
The model file names no subsystems; reactions are grouped by the subsystem or pathway that their identifiers have in BiGG, VMH, KEGG or MetaCyc, so a group may be only a fragment of its pathway.

Subsystems (reactions, genes):
- Reactions with no subsystem: 101, 189
- Purine metabolism: 74, 98
- Pyrimidine metabolism: 60, 62
- Exchange and demand reactions: 49, 0
- Transport: 41, 0
- Fatty acid biosynthesis: 33, 32
- Glycine, serine and threonine metabolism: 32, 39
- Glycolysis / Gluconeogenesis: 31, 50
- Arginine and proline metabolism: 31, 33
- Metabolism of xenobiotics by cytochrome P450: 29, 9
- Porphyrin and chlorophyll metabolism: 25, 33
- Glycerophospholipid metabolism: 23, 37
- Pentose phosphate pathway: 22, 48
- Pentose and glucuronate interconversions: 21, 31
- Cysteine and methionine metabolism: 21, 29
- Alanine, aspartate and glutamate metabolism: 20, 30
- Ubiquinone and other terpenoid-quinone biosynthesis: 19, 32
- Phenylalanine, tyrosine and tryptophan biosynthesis: 19, 20
- Fructose and mannose metabolism: 18, 33
- Histidine metabolism: 18, 19
- Nicotinate and nicotinamide metabolism: 18, 23
- Valine, leucine and isoleucine degradation: 17, 15
- Valine, leucine and isoleucine biosynthesis: 17, 12
- Starch and sucrose metabolism: 16, 38
- Pyruvate metabolism: 15, 26
- Amino sugar and nucleotide sugar metabolism: 14, 30
- One carbon pool by folate: 14, 12
- Phenylalanine metabolism: 14, 23
- Tryptophan metabolism: 14, 11
- Folate biosynthesis: 14, 12
- Tyrosine metabolism: 13, 11
- Fatty acid elongation: 13, 3
- Pantothenate and CoA biosynthesis: 13, 13
- Terpenoid backbone biosynthesis: 13, 11
- Citrate cycle (TCA cycle): 12, 21
- Benzoate degradation: 12, 12
- Lipopolysaccharide biosynthesis: 12, 16
- Galactose metabolism: 12, 38
- Chlorocyclohexane and chlorobenzene degradation: 11, 6
- Lysine biosynthesis: 11, 18
- Riboflavin metabolism: 10, 15
- Glutathione metabolism: 10, 15
- Fatty Acid Degradation: 10, 16
- Thiamine metabolism: 10, 19
- Vitamin B6 metabolism: 10, 12
- Nitrogen metabolism: 9, 15
- Glyoxylate and dicarboxylate metabolism: 9, 16
- Methane metabolism: 9, 12
- Drug metabolism - cytochrome P450: 7, 9
- Glycerolipid metabolism: 7, 11
- Limonene and pinene degradation: 7, 8
- Inositol phosphate metabolism: 7, 24
- Streptomycin biosynthesis: 7, 28
- Aminobenzoate degradation: 7, 9
- Chloroalkane and chloroalkene degradation: 7, 8
- Glucosinolate biosynthesis: 7, 2
- Propanoate metabolism: 7, 7
- Peptidoglycan biosynthesis: 6, 11
- Sphingolipid metabolism: 6, 39
- Butanoate metabolism: 6, 3
- Drug metabolism - other enzymes: 6, 9
- Primary bile acid biosynthesis: 6, 2
- Selenocompound metabolism: 5, 32
- Sulfur metabolism: 5, 6
- Biotin metabolism: 4, 3
- Geraniol degradation: 4, 3
- Toluene degradation: 4, 4
- Phenylpropanoid biosynthesis: 4, 17
- beta-Alanine metabolism: 4, 6
- Ascorbate and aldarate metabolism: 4, 10
- Carotenoid biosynthesis: 4, 2
- Steroid biosynthesis: 4, 1
- Caprolactam degradation: 3, 8
- D-Glutamine and D-glutamate metabolism: 3, 4
- Fluorobenzoate degradation: 3, 4
- Cyanoamino acid metabolism: 3, 16
- fatty acid beta-oxidation II (peroxisome): 3, 5
- Styrene degradation: 3, 4
- Nitrotoluene degradation: 3, 5
- Retinol metabolism: 3, 7
- Biosynthesis of ansamycins: 3, 9
- Carbon fixation in photosynthetic organisms: 3, 9
- Lysine degradation: 3, 2
- Arachidonic acid metabolism: 3, 6
- alpha-Linolenic acid metabolism: 3, 1
- Monoterpenoid biosynthesis: 3, 1
- Naphthalene degradation: 2, 5
- Synthesis and degradation of ketone bodies: 2, 2
- Butirosin and neomycin biosynthesis: 2, 2
- Ether lipid metabolism: 2, 5
- molybdenum cofactor biosynthesis: 2, 4
- D-Alanine metabolism: 2, 3
- Xylene degradation: 2, 1
- C5-Branched dibasic acid metabolism: 1, 2
- Kdo transfer to lipid IVA III (Chlamydia): 1, 2
- citrate lyase activation: 1, 1
- pyruvate fermentation to acetate and lactate I: 1, 5
- superpathway of cytosolic glycolysis (plants), pyruvate dehydrogenase and TCA cycle: 1, 5
- 4-hydroxyphenylacetate degradation: 1, 1
- Biosynthesis of unsaturated fatty acids: 1, 12
- lactose degradation II: 1, 15
- superpathway of (Kdo)2-lipid A biosynthesis: 1, 2
- Steroid hormone biosynthesis: 1, 1
- beta-alanine biosynthesis II: 1, 2
- enterobacterial common antigen biosynthesis: 1, 4
- base-degraded thiamine salvage: 1, 1
- Penicillin and cephalosporin biosynthesis: 1, 3
- superpathway of seleno-compound metabolism: 1, 3
- Biosynthesis of type II polyketide products: 1, 1
- Carbon fixation pathways in prokaryotes: 1, 2
- Glycosphingolipid biosynthesis - ganglio series: 1, 6
- Biosynthesis of type II polyketide backbone: 1, 1
- Ethylbenzene degradation: 1, 1
- Steroid degradation: 1, 1
- acetyl-CoA fermentation to butanoate II: 1, 2
- 4-hydroxymandelate degradation: 1, 1
- cyanate degradation: 1, 3
- Bisphenol degradation: 1, 1
- Taurine and hypotaurine metabolism: 1, 1
- S-methyl-5'-thioadenosine degradation III: 1, 1
- N-Glycan biosynthesis: 1, 2
- Lipoic acid metabolism: 1, 2
- Phosphonate and phosphinate metabolism: 1, 1
- mannosylfructose biosynthesis: 1, 1
- nylon-6 oligomer degradation: 1, 1
- Polyketide sugar unit biosynthesis: 1, 1
- L-methionine biosynthesis IV (archaea): 1, 0
- L-leucine degradation I: 1, 0
- nitrate reduction I (denitrification): 1, 0
- iron reduction and absorption: 1, 0
- L-lysine degradation VI: 1, 0
- nitrogen fixation I (ferredoxin): 1, 0

Biomass reaction Biomass Reaction: 0.4 Protein biosynthesis + 0.15 RNA transcription + 0.05 DNA replication + 0.05 Lipid + 0.2 Cofactor Pool + 20 H2O + 20 ATP => Biomass + 20 ADP + 20 Phosphate